Glycogen biosynthesis in Umezawaea tangerina

Class: Glycan biosynthesis. Proteins placed by automatic annotation (unreviewed entries).

Member: glucose-1-phosphate adenylyltransferase (EC 2.7.7.27). Genes: glgC (CLV43_1011090, A0A2T0TMC7)
  alpha-D-glucose 1-phosphate + ATP + H(+) = ADP-alpha-D-glucose + diphosphate [RHEA:12120]
Member: maltokinase (EC 2.7.1.175). Genes: CLV43_117168 (A0A2T0SLW2), CLV43_1112 (A0A2T0ST94)
  D-maltose + ATP = alpha-maltose 1-phosphate + ADP + H(+) [RHEA:31915]
Other members. Genes: glgB (CLV43_117167, A0A2T0SLZ4), glgB (CLV43_1113, A0A2T0ST90)
